Cell cycle organisation > mitosis and meiosis > metaphase to anaphase transition > Anaphase-Promoting Complex/Cyclosome (APC/C)-dependent ubiquitination > APC/C E3 ubiquitin protein ligase complex > platform subcomplex > component APC4
Medicago truncatula, MapMan bin assignment (PLAZA 5.0)

Identifier: 13.3.3.1.1.1.2
Parent bin: Cell cycle organisation > mitosis and meiosis > metaphase to anaphase transition > Anaphase-Promoting Complex/Cyclosome (APC/C)-dependent ubiquitination > APC/C E3 ubiquitin protein ligase complex > platform subcomplex

Genes assigned to this bin (1):
- Medtr4g090990
